L-tryptophan biosynthesis in Aureococcus anophagefferens
Subsystem of phaeogem Aureococcus anophagefferens, a genome-scale metabolic model of Aureococcus anophagefferens. It holds 5 reactions and 7 genes.

1. Chorismate pyruvate-lyase (amino-accepting) (ANTHRANSYN-RXN)
   chorismate + L-glutamine → H+ + anthranilate + L-glutamate + pyruvate  (cytosol)
   Genes: (EGB07011) or (EGB06915) or (EGB06620)

2. N-(5-Phospho-D-ribosyl)anthranilate:pyrophosphate (PRTRANS-RXN)
   diphosphate + N-(5-phosphoribosyl)-anthranilate ⇌ anthranilate + 5-phospho-α-D-ribose 1-diphosphate  (cytosol)
   Genes: EGB04838

3. N-(5-Phospho-beta-D-ribosyl)anthranilate ketol-isomerase (PRAISOM-RXN)
   N-(5-phosphoribosyl)-anthranilate → 1-(2-carboxyphenylamino)-1-deoxy-D-ribulose 5-phosphate  (cytosol)
   Genes: EGB07011

4. 1-(2-Carboxyphenylamino)-1-deoxy-D-ribulose-5-phosphate (IGPSYN-RXN)
   H+ + 1-(2-carboxyphenylamino)-1-deoxy-D-ribulose 5-phosphate → (1S,2R)-1-C-(indol-3-yl)glycerol 3-phosphate + CO2 + H2O  (cytosol)
   Genes: (EGB07011) or (EGB06689 and EGB10009)

5. indole-3-glycerol-phosphate lyase (RXN0-2381)
   (1S,2R)-1-C-(indol-3-yl)glycerol 3-phosphate ⇌ indole + D-glyceraldehyde 3-phosphate  (cytosol)
   Genes: (EGB07011) or (EGB09213)

Genes: EGB07011, EGB06915, EGB06620, EGB06689, EGB10009, EGB04838, EGB09213